D-alanine biosynthesis in Pelotomaculum propionicicum

Class: Amino-acid biosynthesis. Proteins placed by automatic annotation (unreviewed entries).

Sub-pathway: D-alanine from L-alanine
Step 1 of 1: alanine racemase (EC 5.1.1.1). Genes: alr1 (Pmgp_02321, A0A4Y7RPC6)
  L-alanine = D-alanine [RHEA:20249]
